Biotin metabolism - Mesorhizobium amorphae
KEGG pathway mamo00780
Organism: Mesorhizobium amorphae (Prokaryotes > Bacteria > Alphaproteobacteria > Mesorhizobium)
The steps and any description are KEGG's general ones. This genome's genes are matched to them by orthology.
Class: Metabolism > Metabolism of cofactors and vitamins

## Biotin biosynthesis, pimeloyl-ACP/CoA => biotin (module M00123, complete in this genome)
1. Pimeloyl-[acyl-carrier protein] => 8-Amino-7-oxononanoate. Pimeloyl-[acyl-carrier protein] + L-Alanine <=> 8-Amino-7-oxononanoate + Acyl-carrier protein + CO2 (R10124, EC 2.3.1.47). Catalysed by 8-amino-7-oxononanoate synthase: A6B35_30450.
2. New starting compound: Pimeloyl-CoA => 8-Amino-7-oxononanoate. Pimeloyl-CoA + L-Alanine <=> 8-Amino-7-oxononanoate + CoA + CO2 (R03210, EC 2.3.1.47). Catalysed by 8-amino-7-oxononanoate synthase: A6B35_30450.
3. 8-Amino-7-oxononanoate => 7,8-Diaminononanoate. S-Adenosyl-L-methionine + 8-Amino-7-oxononanoate <=> S-Adenosyl-4-methylthio-2-oxobutanoate + 7,8-Diaminononanoate (R03231, EC 2.6.1.62). Catalysed by adenosylmethionine---8-amino-7-oxononanoate aminotransferase: A6B35_30460.
4. 7,8-Diaminononanoate => Dethiobiotin. ATP + 7,8-Diaminononanoate + CO2 <=> ADP + Orthophosphate + Dethiobiotin (R03182, EC 6.3.3.3). Catalysed by dethiobiotin synthetase: A6B35_30455.
5. Dethiobiotin => Biotin. Dethiobiotin + Sulfur donor + 2 S-Adenosyl-L-methionine + 2 e- + 2 H+ <=> Biotin + 2 L-Methionine + 2 5'-Deoxyadenosine (R01078, EC 2.8.1.6). Catalysed by biotin synthase: A6B35_30445.

## Pimeloyl-ACP biosynthesis, BioC-BioH pathway, malonyl-ACP => pimeloyl-ACP (module M00572, partly present)
1. Malonyl-[acyl-carrier protein] => Malonyl-[acp] methyl ester. Reaction R09543. No gene is listed for this step.
2. Malonyl-[acp] methyl ester => 3-Ketoglutaryl-[acp] methyl ester. Malonyl-[acp] methyl ester + Malonyl-[acyl-carrier protein] <=> 3-Ketoglutaryl-[acp] methyl ester + CO2 + Acyl-carrier protein (R10115, EC 2.3.1.179, 2.3.1.41). Catalysed by 3-oxoacyl-[acyl-carrier-protein] synthase I: A6B35_07635, A6B35_24005; 3-oxoacyl-[acyl-carrier-protein] synthase II: A6B35_25175, A6B35_13295, A6B35_21565, A6B35_21570.
3. 3-Ketoglutaryl-[acp] methyl ester => 3-Hydroxyglutaryl-[acp] methyl ester. 3-Ketoglutaryl-[acp] methyl ester + NADPH + H+ <=> 3-Hydroxyglutaryl-[acp] methyl ester + NADP+ (R10116, EC 1.1.1.100). Catalysed by 3-oxoacyl-[acyl-carrier protein] reductase: fabG (A6B35_09100), A6B35_18100, A6B35_26785, A6B35_13285, A6B35_31380.
4. 3-Hydroxyglutaryl-[acp] methyl ester => Enoylglutaryl-[acp] methyl ester. 3-Hydroxyglutaryl-[acp] methyl ester <=> Enoylglutaryl-[acp] methyl ester + H2O (R10117, EC 4.2.1.59). Catalysed by 3-hydroxyacyl-[acyl-carrier-protein] dehydratase: A6B35_18815.
5. Enoylglutaryl-[acp] methyl ester => Glutaryl-[acp] methyl ester. Enoylglutaryl-[acp] methyl ester + NADPH + H+ <=> Glutaryl-[acp] methyl ester + NADP+ (R10118, EC 1.3.1.10). Catalysed by enoyl-[acyl-carrier protein] reductase I: A6B35_07630, A6B35_11730.
6. Glutaryl-[acp] methyl ester => 3-Ketopimeloyl-[acp] methyl ester. Glutaryl-[acp] methyl ester + Malonyl-[acyl-carrier protein] <=> 3-Ketopimeloyl-[acp] methyl ester + CO2 + Acyl-carrier protein (R10119, EC 2.3.1.179, 2.3.1.41). Catalysed by 3-oxoacyl-[acyl-carrier-protein] synthase I: A6B35_07635, A6B35_24005; 3-oxoacyl-[acyl-carrier-protein] synthase II: A6B35_25175, A6B35_13295, A6B35_21565, A6B35_21570.
7. 3-Ketopimeloyl-[acp] methyl ester => 3-Hydroxypimeloyl-[acp] methyl ester. 3-Ketopimeloyl-[acp] methyl ester + NADPH + H+ <=> 3-Hydroxypimeloyl-[acp] methyl ester + NADP+ (R10120, EC 1.1.1.100). Catalysed by 3-oxoacyl-[acyl-carrier protein] reductase: fabG, A6B35_18100, A6B35_26785, A6B35_13285, A6B35_31380.
8. 3-Hydroxypimeloyl-[acp] methyl ester => Enoylpimeloyl-[acp] methyl ester. 3-Hydroxypimeloyl-[acp] methyl ester <=> Enoylpimeloyl-[acp] methyl ester + H2O (R10121, EC 4.2.1.59). Catalysed by 3-hydroxyacyl-[acyl-carrier-protein] dehydratase: A6B35_18815.
9. Enoylpimeloyl-[acp] methyl ester => Pimeloyl-[acyl-carrier protein] methyl ester. Enoylpimeloyl-[acp] methyl ester + NADPH + H+ <=> Pimeloyl-[acyl-carrier protein] methyl ester + NADP+ (R10122, EC 1.3.1.10). Catalysed by enoyl-[acyl-carrier protein] reductase I: A6B35_07630, A6B35_11730.
10. Pimeloyl-[acyl-carrier protein] methyl ester => Pimeloyl-[acyl-carrier protein]. Reaction R09725. No gene is listed for this step.

## Further reactions
  8-Amino-7-(carboxyamino)nonanoate => Dethiobiotin. 8-Amino-7-(carboxyamino)nonanoate + ATP <=> Dethiobiotin + ADP + Orthophosphate (R12934, EC 6.3.3.3). Catalysed by dethiobiotin synthetase: A6B35_30455.
  Biotin => Biotinyl-5'-AMP. ATP + Biotin <=> Diphosphate + Biotinyl-5'-AMP (R01074, EC 6.3.4.15). Catalysed by BirA family transcriptional regulator, biotin operon repressor / biotin---[acetyl-CoA-carboxylase] ligase: A6B35_22170.
  Biotinyl-5'-AMP => Holo-[carboxylase]. Biotinyl-5'-AMP + Apo-[carboxylase] <=> AMP + Holo-[carboxylase] (R05145, EC 6.3.4.15). Catalysed by BirA family transcriptional regulator, biotin operon repressor / biotin---[acetyl-CoA-carboxylase] ligase: A6B35_22170.
  Biotin sulfoxide => Biotin. Biotin sulfoxide + NADPH + H+ <=> Biotin + NADP+ + H2O (R10127, EC 1.-.-.-). Catalysed by biotin/methionine sulfoxide reductase: A6B35_11245.

## Modules complete in this genome
  Biotin biosynthesis, pimeloyl-ACP/CoA => biotin (M00123)
